5-phospho-alpha-D-ribose 1-diphosphate biosynthesis in Nocardioides perillae

Class: Metabolic intermediate biosynthesis. Proteins placed by automatic annotation (unreviewed entries).

Sub-pathway: 5-phospho-alpha-D-ribose 1-diphosphate from D-ribose 5-phosphate (route I)
Step 1 of 1: ribose-phosphate diphosphokinase (EC 2.7.6.1). Genes: prs (BJ989_003160, A0A7Y9RUH1)
  D-ribose 5-phosphate + ATP = 5-phospho-alpha-D-ribose 1-diphosphate + AMP + H(+) [RHEA:15609]
